# RNA processing > RNA modification > thiolation > CTU1-URM1 pathway > CTU1-CTU2 tRNA thiouridylase complex > component CTU2

Organism: Miscanthus sinensis
Source: MapMan bin assignment (PLAZA 5.0)

Genes assigned to this bin (2):
- Misin15G158500
- Misin14G139600

Identifier: 16.5.5.1.4.2
Parent bin: RNA processing > RNA modification > thiolation > CTU1-URM1 pathway > CTU1-CTU2 tRNA thiouridylase complex
